ADP-L-glycero-beta-D-manno-heptose biosynthesis in Geomonas silvestris

Class: Nucleotide-sugar biosynthesis. Proteins placed by automatic annotation (unreviewed entries).

Sub-pathway: ADP-L-glycero-beta-D-manno-heptose from D-glycero-beta-D-manno-heptose 7-phosphate
Step 3 of 4: D-glycero-beta-D-manno-heptose 1-phosphate adenylyltransferase (EC 2.7.7.70); D-glycero-beta-D-manno-heptose-7-phosphate kinase (EC 2.7.1.167). Genes: hldE (GMST_39410, A0A6V8MNI8)
  D-glycero-beta-D-manno-heptose 1-phosphate + ATP + H(+) = ADP-D-glycero-beta-D-manno-heptose + diphosphate [RHEA:27465]
  D-glycero-beta-D-manno-heptose 7-phosphate + ATP = D-glycero-beta-D-manno-heptose 1,7-bisphosphate + ADP + H(+) [RHEA:27473]
